Target: Tjp2
Organism: Rattus norvegicus (translated from human by orthology)
Evidence: text mining, prediction, high-throughput screens or automatic expansion of pathway diagrams; not curated as such by hand
Identifier: Q3ZB99

Text-mined or predicted regulation:
Phosphorylation at Ser147 by Csnk1d [KEA; PMID 17570479]
Phosphorylation at Ser239 by Cdk2 [KEA; PMID 17570479]; Gsk3b [KEA; PMID 17570479]; A6JJR8 [KEA; PMID 17570479]; Rps6ka3 [KEA; PMID 17570479]
Phosphorylation at Thr267 by Cdk2 [KEA; PMID 17570479]; Gsk3b [KEA; PMID 17570479]; A6JJR8 [KEA; PMID 17570479]
Phosphorylation at Ser1132 by Csnk1e [KEA; PMID 17570479]